A KEGG organism pathway
Organism: Acetobacter tropicalis (Prokaryotes > Bacteria > Alphaproteobacteria > Acetobacter)
Derived from the reference map by orthology, which does not show that the pathway is active here.

Reactions:
- UDP-N-acetyl-alpha-D-glucosamine => UDP-N-acetyl-3-(1-carboxyvinyl)-D-glucosamine. Phosphoenolpyruvate + UDP-N-acetyl-alpha-D-glucosamine <=> UDP-N-acetyl-3-(1-carboxyvinyl)-D-glucosamine + Orthophosphate (R00660, EC 2.5.1.7). Catalysed by UDP-N-acetylglucosamine 1-carboxyvinyltransferase: murA (CIW82_02175).
- UDP-N-acetyl-3-(1-carboxyvinyl)-D-glucosamine => UDP-N-acetylmuramate. UDP-N-acetylmuramate + NAD+ <=> UDP-N-acetyl-3-(1-carboxyvinyl)-D-glucosamine + NADH + H+ (R03191, EC 1.3.1.98). Catalysed by UDP-N-acetylmuramate dehydrogenase: CIW82_09280.
- UDP-N-acetylmuramate => UDP-N-acetylmuramoyl-L-alanine. ATP + UDP-N-acetylmuramate + L-Alanine <=> ADP + Orthophosphate + UDP-N-acetylmuramoyl-L-alanine (R03193, EC 6.3.2.8). Catalysed by UDP-N-acetylmuramate--alanine ligase: CIW82_09285.
- UDP-N-acetylmuramoyl-L-alanine => UDP-N-acetylmuramoyl-L-alanyl-D-glutamate. ATP + UDP-N-acetylmuramoyl-L-alanine + D-Glutamate <=> ADP + Orthophosphate + UDP-N-acetylmuramoyl-L-alanyl-D-glutamate (R02783, EC 6.3.2.9). Catalysed by UDP-N-acetylmuramoylalanine--D-glutamate ligase: CIW82_09300.
- UDP-N-acetylmuramoyl-L-alanyl-gamma-D-glutamyl-L-lysine + D-Alanyl-D-alanine => UDPMurNAc(oyl-L-Ala-D-gamma-Glu-L-Lys-D-Ala-D-Ala). ATP + UDP-N-acetylmuramoyl-L-alanyl-gamma-D-glutamyl-L-lysine + D-Alanyl-D-alanine <=> ADP + Orthophosphate + UDPMurNAc(oyl-L-Ala-D-gamma-Glu-L-Lys-D-Ala-D-Ala) (R04573, EC 6.3.2.10). Catalysed by UDP-N-acetylmuramoyl-tripeptide--D-alanyl-D-alanine ligase: CIW82_09310.
- UDPMurNAc(oyl-L-Ala-D-gamma-Glu-L-Lys-D-Ala-D-Ala) + di-trans,poly-cis-Undecaprenyl phosphate => MurAc(oyl-L-Ala-D-gamma-Glu-L-Lys-D-Ala-D-Ala)-diphospho-undecaprenol. UDPMurNAc(oyl-L-Ala-D-gamma-Glu-L-Lys-D-Ala-D-Ala) + di-trans,poly-cis-Undecaprenyl phosphate <=> UMP + MurAc(oyl-L-Ala-D-gamma-Glu-L-Lys-D-Ala-D-Ala)-diphospho-undecaprenol (R05629, EC 2.7.8.13). Catalysed by phospho-N-acetylmuramoyl-pentapeptide-transferase: CIW82_09305.
- MurAc(oyl-L-Ala-D-gamma-Glu-L-Lys-D-Ala-D-Ala)-diphospho-undecaprenol => Undecaprenyl-diphospho-N-acetylmuramoyl-(N-acetylglucosamine)-L-alanyl-gamma-D-glutamyl-L-lysyl-D-alanyl-D-alanine. MurAc(oyl-L-Ala-D-gamma-Glu-L-Lys-D-Ala-D-Ala)-diphospho-undecaprenol + UDP-N-acetyl-alpha-D-glucosamine <=> Undecaprenyl-diphospho-N-acetylmuramoyl-(N-acetylglucosamine)-L-alanyl-gamma-D-glutamyl-L-lysyl-D-alanyl-D-alanine + UDP (R05662, EC 2.4.1.227). Catalysed by UDP-N-acetylglucosamine--N-acetylmuramyl-(pentapeptide) pyrophosphoryl-undecaprenol N-acetylglucosamine transferase: murG (CIW82_09290).
- UDP-N-acetylmuramoyl-L-alanyl-D-glutamate => UDP-N-acetylmuramoyl-L-alanyl-gamma-D-glutamyl-meso-2,6-diaminopimelate. ATP + UDP-N-acetylmuramoyl-L-alanyl-D-glutamate + meso-2,6-Diaminoheptanedioate <=> ADP + Orthophosphate + UDP-N-acetylmuramoyl-L-alanyl-gamma-D-glutamyl-meso-2,6-diaminopimelate (R02788, EC 6.3.2.13). Catalysed by UDP-N-acetylmuramoyl-L-alanyl-D-glutamate--2,6-diaminopimelate ligase: CIW82_09315.
- UDP-N-acetylmuramoyl-L-alanyl-gamma-D-glutamyl-meso-2,6-diaminopimelate + D-Alanyl-D-alanine => UDP-N-acetylmuramoyl-L-alanyl-D-glutamyl-6-carboxy-L-lysyl-D-alanyl-D-alanine. ATP + UDP-N-acetylmuramoyl-L-alanyl-gamma-D-glutamyl-meso-2,6-diaminopimelate + D-Alanyl-D-alanine <=> ADP + Orthophosphate + UDP-N-acetylmuramoyl-L-alanyl-D-glutamyl-6-carboxy-L-lysyl-D-alanyl-D-alanine (R04617, EC 6.3.2.10). Catalysed by UDP-N-acetylmuramoyl-tripeptide--D-alanyl-D-alanine ligase: CIW82_09310.
- UDP-N-acetylmuramoyl-L-alanyl-D-glutamyl-6-carboxy-L-lysyl-D-alanyl-D-alanine + di-trans,poly-cis-Undecaprenyl phosphate => Undecaprenyl-diphospho-N-acetylmuramoyl-L-alanyl-D-glutamyl-meso-2,6-diaminopimeloyl-D-alanyl-D-alanine. UDP-N-acetylmuramoyl-L-alanyl-D-glutamyl-6-carboxy-L-lysyl-D-alanyl-D-alanine + di-trans,poly-cis-Undecaprenyl phosphate <=> UMP + Undecaprenyl-diphospho-N-acetylmuramoyl-L-alanyl-D-glutamyl-meso-2,6-diaminopimeloyl-D-alanyl-D-alanine (R05630, EC 2.7.8.13). Catalysed by phospho-N-acetylmuramoyl-pentapeptide-transferase: CIW82_09305.
- Undecaprenyl-diphospho-N-acetylmuramoyl-L-alanyl-D-glutamyl-meso-2,6-diaminopimeloyl-D-alanyl-D-alanine => Undecaprenyl-diphospho-N-acetylmuramoyl-(N-acetylglucosamine)-L-alanyl-D-glutamyl-meso-2,6-diaminopimeloyl-D-alanyl-D-alanine. Undecaprenyl-diphospho-N-acetylmuramoyl-L-alanyl-D-glutamyl-meso-2,6-diaminopimeloyl-D-alanyl-D-alanine + UDP-N-acetyl-alpha-D-glucosamine <=> Undecaprenyl-diphospho-N-acetylmuramoyl-(N-acetylglucosamine)-L-alanyl-D-glutamyl-meso-2,6-diaminopimeloyl-D-alanyl-D-alanine + UDP (R05032, EC 2.4.1.227). Catalysed by UDP-N-acetylglucosamine--N-acetylmuramyl-(pentapeptide) pyrophosphoryl-undecaprenol N-acetylglucosamine transferase: murG.
- UDP-N-acetyl-3-(1-carboxyvinyl)-D-glucosamine => UDP-N-acetylmuramate. UDP-N-acetylmuramate + NADP+ <=> UDP-N-acetyl-3-(1-carboxyvinyl)-D-glucosamine + NADPH + H+ (R03192, EC 1.3.1.98). Catalysed by UDP-N-acetylmuramate dehydrogenase: CIW82_09280.
- D-Alanine <=> D-Alanyl-D-alanine. ATP + 2 D-Alanine <=> ADP + Orthophosphate + D-Alanyl-D-alanine (R01150, EC 6.3.2.4). Catalysed by D-alanine-D-alanine ligase: CIW82_09275.
- trans,trans-Farnesyl diphosphate => di-trans,poly-cis-Undecaprenyl diphosphate. trans,trans-Farnesyl diphosphate + 8 Isopentenyl diphosphate <=> di-trans,poly-cis-Undecaprenyl diphosphate + 8 Diphosphate (R06447, EC 2.5.1.31). Catalysed by undecaprenyl diphosphate synthase: uppS (CIW82_17130).
- di-trans,poly-cis-Undecaprenyl diphosphate => di-trans,poly-cis-Undecaprenyl phosphate. di-trans,poly-cis-Undecaprenyl diphosphate + H2O <=> di-trans,poly-cis-Undecaprenyl phosphate + Orthophosphate (R05627, EC 3.6.1.27). Catalysed by undecaprenyl-diphosphatase: CIW82_12565.

Other genes on the map:
- CIW82_04590: penicillin-binding protein [K05366; EC 2.4.99.28, 3.4.16.4]
- CIW82_09295: cell division protein FtsW [K03588; EC 2.4.99.28]
- CIW82_04660: rod shape-determining protein RodA [K05837; EC 2.4.99.28]
- mrdA (CIW82_04665): penicillin-binding protein 2 [K05515; EC 3.4.16.4]
- CIW82_09320: penicillin-binding protein 2 [K03587; EC 3.4.16.4]
- CIW82_01210: D-alanyl-D-alanine carboxypeptidase [K07258; EC 3.4.16.4]
- CIW82_12595: D-alanyl-D-alanine carboxypeptidase [K07258; EC 3.4.16.4]

The pathway described above: Peptidoglycan biosynthesis - Acetobacter tropicalis
KEGG pathway ato00550
Class: Metabolism > Glycan biosynthesis and metabolism
